Organism: Bos taurus

Inferred computationally, by protein orthology, from the curated human pathway; names of forms and residue numbers follow that pathway's proteins.

Steps in order:

Step 1. IL21 binds IL21R:JAK1
Equation: IL21R:JAK1 [plasma membrane] + IL21 [extracellular region] => IL21:IL21R:JAK1 [plasma membrane]
Where:
  IL21R:JAK1 = complex of IL21R, JAK1
  IL21:IL21R:JAK1 = complex of IL21R:JAK1, IL21
References, PMID: 11418623, 12093291, 24751819, 12244150, 12517932, 11016959, 27774606, 12759422
Next: step 2

Step 2. IL21:IL21R:JAK1 binds IL2RG:JAK3
Equation: IL21:IL21R:JAK1 + IL2RG:JAK3 => IL21:IL21R:JAK1:IL2RG:JAK3
Takes place in: plasma membrane
Where:
  IL2RG:JAK3 = complex of IL2RG, JAK3
  IL21:IL21R:JAK1:IL2RG:JAK3 = complex of IL21:IL21R:JAK1, IL2RG:JAK3
References, PMID: 11418623, 12093291, 11016959
Follows, from another pathway: IL2RG binds JAK3
Next: step 3

Step 3. IL21 receptor JAK phosphorylation
Equation: 2 ATP [cytosol] + IL21:IL21R:JAK1:IL2RG:JAK3 [plasma membrane] => 2 ADP [cytosol] + IL21:IL21R:p-Y-JAK1:IL2RG:p-Y-JAK3 [plasma membrane]
Where:
  IL21:IL21R:p-Y-JAK1:IL2RG:p-Y-JAK3 = complex of IL21:IL21R:p-Y-JAK1, IL2RG:p-Y-JAK3
  IL21:IL21R:p-Y-JAK1 = complex of IL21, IL21R:p-Y-JAK1
  IL21R:p-Y-JAK1 = complex of IL21R, p-Y-JAK1
  p-Y-JAK1: with O4'-phospho-L-tyrosine
  IL2RG:p-Y-JAK3 = complex of IL2RG, p-Y-JAK3
  p-Y-JAK3: with O4'-phospho-L-tyrosine
References, PMID: 11418623, 12093291
Next: step 4

Step 4. IL21 receptor STAT binding
Equation: STAT1,STAT3,STAT4,STAT5 [cytosol] + IL21:IL21R:p-Y-JAK1:IL2RG:p-Y-JAK3 [plasma membrane] => IL21:IL21R:p-Y-JAK1:IL2RG:p-Y-JAK3:STAT1,STAT3,STAT4,STAT5 [plasma membrane]
Where:
  STAT1,STAT3,STAT4,STAT5 = any of STAT1, STAT3, STAT4, STAT5
  STAT5 = any of STAT5A, STAT5B
  IL21:IL21R:p-Y-JAK1:IL2RG:p-Y-JAK3:STAT1,STAT3,STAT4,STAT5 = complex of STAT1,STAT3,STAT4,STAT5, IL21:IL21R:p-Y-JAK1:IL2RG:p-Y-JAK3
References, PMID: 11418623, 12093291, 12244150, 12517932, 27774606, 12759422
Next: step 5

Step 5. IL21 receptor STAT phosphorylation
Equation: IL21:IL21R:p-Y-JAK1:IL2RG:p-Y-JAK3:STAT1,STAT3,STAT4,STAT5 [plasma membrane] + 2 ATP [cytosol] => 2 ADP [cytosol] + IL21:IL21R:p-Y-JAK1:IL2RG:p-Y-JAK3:p-Y701-STAT1,p-Y705-STAT3,p-Y693-STAT4,(p-Y694-STAT5A,p-Y699-STAT5B) [plasma membrane]
Where:
  IL21:IL21R:p-Y-JAK1:IL2RG:p-Y-JAK3:p-Y701-STAT1,p-Y705-STAT3,p-Y693-STAT4,(p-Y694-STAT5A,p-Y699-STAT5B) = complex of p-Y701-STAT1, p-Y705-STAT3,p-Y693-STAT4,(p-Y694-STAT5A,p-Y699-STAT5B), IL21:IL21R:p-Y-JAK1:IL2RG:p-Y-JAK3
  p-Y701-STAT1, p-Y705-STAT3,p-Y693-STAT4,(p-Y694-STAT5A,p-Y699-STAT5B) = any of phospho-STAT1(1-750) {O4'-phospho-L-tyrosine at 701}, phospho-STAT3(1-770) {O4'-phospho-L-tyrosine at 705}, phospho-STAT4 {O4'-phospho-L-tyrosine at 693}, (p-Y694-STAT5A,p-Y699-STAT5B)
  (p-Y694-STAT5A,p-Y699-STAT5B) = any of phospho-STAT5A, phospho-STAT5B
  phospho-STAT5A: with O4'-phospho-L-tyrosine at 694
  phospho-STAT5B: with O4'-phospho-L-tyrosine at 699
References, PMID: 11418623, 12093291, 12244150, 12517932, 27774606, 12759422

Participating genes (10): IL21, IL21R, IL2RG, JAK1, JAK3, STAT1, STAT3, STAT4, STAT5A, STAT5B

Pathway: Interleukin-21 signaling
Reactome R-BTA-9020958; GO: interleukin-21-mediated signaling pathway (GO:0038114)

Part of: Interleukin-2 family signaling

References, PMID: 11418623, 12093291, 24751819, 12244150, 12517932, 11016959, 27774606, 12759422